Organism: Galdieria sulphuraria
Source: MapMan bin assignment (Mercator4 X4, Ensembl Plants 39)

BRCA2 component (1):
Gasu_21050

RAD51 component (1):
Gasu_42740

MapMan bin: DNA damage response > BRCC DNA-damage response complex
Identifier: 14.3
Parent bin: DNA damage response
Child terms with annotated genes: DNA damage response > BRCC DNA-damage response complex > BRCA2 component (1); DNA damage response > BRCC DNA-damage response complex > RAD51 component (1)
